Galactose metabolism in Flavobacterium xanthum

Class: Carbohydrate metabolism. Proteins placed by automatic annotation (unreviewed entries).

Member: UDP-glucose 4-epimerase (EC 5.1.3.2). Genes: SAMN05443669_100530 (A0A1M6ZFK7)
  UDP-alpha-D-glucose = UDP-alpha-D-galactose [RHEA:22168]
